# Selenocompound metabolism - Sphingomonas taxi
KEGG pathway stax00450
Organism: Sphingomonas taxi (Prokaryotes > Bacteria > Alphaproteobacteria > Sphingomonas)
Projected from a reference pathway through KEGG orthologs, so not all of it need apply to this organism.
Class: Metabolism > Metabolism of other amino acids

Reactions
* L-Selenocysteine => L-Alanine + Hydrogen selenide. L-Selenocysteine + Reduced acceptor <=> Hydrogen selenide + L-Alanine + Acceptor (R03599, EC 4.4.1.16). Catalysed by cysteine desulfurase / selenocysteine lyase: MC45_00265, MC45_07650.
* Selenate => Adenylyl selenate. ATP + Selenate <=> Diphosphate + Adenylyl selenate (R04929, EC 2.7.7.4). Catalysed by bifunctional enzyme CysN/CysC: MC45_02385; sulfate adenylyltransferase subunit 2: MC45_02390.
* L-Selenocystathionine => Selenohomocysteine. L-Selenocystathionine + H2O <=> Selenohomocysteine + Ammonia + Pyruvate (R04941, EC 4.4.1.13). Catalysed by cysteine-S-conjugate beta-lyase: MC45_08430.
* Selenohomocysteine => L-Selenomethionine. Selenohomocysteine + 5-Methyltetrahydropteroyltri-L-glutamate <=> L-Selenomethionine + Tetrahydropteroyltri-L-glutamate (R09365, EC 2.1.1.13). Catalysed by 5-methyltetrahydrofolate--homocysteine methyltransferase: MC45_11445, MC45_11455.
* L-Selenomethionine => Methaneselenol. L-Selenomethionine + H2O <=> Methaneselenol + Ammonia + 2-Oxobutanoate (R04770, EC 4.4.1.11). Catalysed by methionine-gamma-lyase: MC45_15050.
* L-Selenomethionine => Selenomethionyl-tRNA(Met). ATP + L-Selenomethionine + tRNA(Met) <=> AMP + Diphosphate + Selenomethionyl-tRNA(Met) (R04773, EC 6.1.1.10). Catalysed by methionyl-tRNA synthetase: MC45_03075.
* Selenite => Hydrogen selenide. Hydrogen selenide + 3 NADP+ + 3 H2O <=> Selenite + 3 NADPH + 5 H+ (R03596, EC 1.8.1.9). Catalysed by thioredoxin reductase (NADPH): MC45_03835, MC45_06305, MC45_08265.
* Methylselenic acid => Methaneselenol. 2 NADPH + 2 H+ + Methylselenic acid <=> 2 NADP+ + 2 H2O + Methaneselenol (R09372, EC 1.8.1.9). Catalysed by thioredoxin reductase (NADPH): MC45_03835, MC45_06305, MC45_08265.

Compounds on the reference map, across all species
Protein; L-Alanine; Hydrogen selenide; Dimethyl selenide; Selenophosphoric acid; L-Selenomethionine; Selenomethionyl-tRNA(Met); Selenite; Adenylyl selenate; L-Selenocysteine; Se-Methyl-L-selenocysteine; Se-Methylselenomethionine; gamma-Glutamyl-Se-methylselenocysteine; Selenate; Selenohomocysteine; L-Selenocystathionine; Methaneselenol; L-Seryl-tRNA(Sec); L-Selenocysteinyl-tRNA(Sec); O-Phosphoseryl-tRNA(Sec); Selenodiglutathione; Glutathioselenol; Trimethylselenonium; 1-Methylseleno-N-acetyl-D-galactosamine; Methylselenic acid; Methylselenopyruvate; Methylselenocysteine Se-oxide
